A KEGG organism pathway
Organism: Drosophila pseudoobscura (Eukaryotes > Animals > Insects > Diptera)
Derived from the reference map by orthology, which does not show that the pathway is active here.

Interactions and regulation (reference wiring, genes placed by orthology):
Key: -> activation, -| inhibition, => induced expression, =| repressed expression, --- binding, -+- dissociation, ..> indirect effect, -/- lost interaction, ... state change.
gb/JhI-21/mnd --- CD98hc
Vha68-1 group (Vha68-1, Vha68-2, Vha55, Vha36-2, A1BG, Vha36-1, Vha36-3, A2M, Vha26, Vha14-1, Vha14-2, Vha13, VhaSFD, 4816428 [ATPeV1A], 4811755 [ATPeV1F]) -> Lamtor1 group (Lamtor1, Lamtor2, Lamtor3, Lamtor4, Lamtor5)
Lamtor1 group -> the complex of RagA-B + RagC-D
4811955 [FNIP2] --- 117184393 [FLCN]/4813717 [FLCN]
the complex of 117184393 [FLCN]/4813717 [FLCN] + 4811955 [FNIP2] -> the complex of RagA-B + RagC-D
RagA-B --- RagC-D

Genes:
gb (4801142): large neutral amino acids transporter small subunit 1 [K13780]
JhI-21 (4817797): large neutral amino acids transporter small subunit 1 [K13780]
mnd (6900362): Y+L amino acid transporter 2 [K13780]
CD98hc (4802016): neutral and basic amino acid transport protein rBAT isoform X2 [K06519]
4816428: V-type proton ATPase catalytic subunit [K02145; EC 7.1.2.2]
Vha68-1 (4816651): V-type proton ATPase catalytic subunit [K02145; EC 7.1.2.2]
Vha68-2 (6902470): V-type proton ATPase catalytic subunit [K02145; EC 7.1.2.2]
Vha55 (4800524): V-type proton ATPase subunit [K02147]
Vha36-2 (4803675): V-type proton ATPase subunit [K02149]
A1BG (1): V-type H+-transporting ATPase subunit D [K02149]
Vha36-1 (4804869): V-type proton ATPase subunit [K02149]
Vha36-3 (4814344): probable V-type proton ATPase subunit [K02149]
A2M (2): V-type H+-transporting ATPase subunit D [K02149]
Vha26 (4802648): V-type proton ATPase subunit E [K02150]
Vha14-1 (4805737): V-type proton ATPase subunit F 1 [K02151]
4811755: uncharacterized protein LOC4811755 [K02151]
Vha14-2 (6897381): V-type proton ATPase subunit F [K02151]
Vha13 (4803273): V-type proton ATPase subunit G [K02152]
VhaSFD (4816883): V-type proton ATPase subunit H isoform X1 [K02144]
Lamtor1 (4812127): uncharacterized protein LOC4812127 [K20397]
Lamtor2 (4804818): ragulator complex protein LAMTOR2 homolog [K20398]
Lamtor3 (4817681): ragulator complex protein LAMTOR3 homolog [K04370]
Lamtor4 (4812014): LOW QUALITY PROTEIN: ragulator complex protein LAMTOR4 homolog [K20399]
Lamtor5 (4815624): uncharacterized protein LOC4815624 [K16344]
117184393: folliculin-like [K09594]
4813717: folliculin [K09594]
4811955: uncharacterized protein LOC4811955 [K20401]
RagA-B (4802451): ras-related GTP-binding protein [K16185]
RagC-D (4804335): ras-related GTP-binding protein [K16186]

Compounds on the reference map, across all species:
AMP; L-Arginine; L-Leucine; Phosphatidylinositol-3,4,5-trisphosphate

The pathway described above: mTOR signaling pathway - Drosophila pseudoobscura
KEGG pathway dpo04150
Class: Environmental Information Processing > Signal transduction

The mammalian (mechanistic) target of rapamycin (mTOR) is a highly conserved serine/threonine protein kinase, which exists in two complexes termed mTOR complex 1 (mTORC1) and 2 (mTORC2). mTORC1 contains mTOR, Raptor, PRAS40, Deptor, mLST8, Tel2 and Tti1. mTORC1 is activated by the presence of growth factors, amino acids, energy status, stress and oxygen levels to regulate several biological processes, including lipid metabolism, autophagy, protein synthesis and ribosome biogenesis. On the other hand, mTORC2, which consists of mTOR, mSin1, Rictor, Protor, Deptor, mLST8, Tel2 and Tti1, responds to growth factors and controls cytoskeletal organization, metabolism and survival.

Related pathways:
Glycerolipid metabolism; Autophagy - animal
